Organism: Citrus clementina
Source: MapMan bin assignment (PLAZA 5.0)

Protein factor (1):
- LOC18038805 (zinc finger CCCH domain-containing protein 3)

Protein factor (1):
LOC18041138

Chaperone (1):
LOC18045643

Protein factor (1):
- LOC18049280 (U11/U12 small nuclear ribonucleoprotein 65 kDa protein)

MapMan bin: RNA processing > pre-mRNA splicing > U12-type-intron-specific minor spliceosome > U11/U12 small nuclear ribonucleoprotein particle (snRNP)
Identifier: 16.2.4.2
Parent bin: RNA processing > pre-mRNA splicing > U12-type-intron-specific minor spliceosome
Child terms with annotated genes: RNA processing > pre-mRNA splicing > U12-type-intron-specific minor spliceosome > U11/U12 small nuclear ribonucleoprotein particle (snRNP) > protein factor (U11/U12-20K) (1); RNA processing > pre-mRNA splicing > U12-type-intron-specific minor spliceosome > U11/U12 small nuclear ribonucleoprotein particle (snRNP) > protein factor (U11/U12-25K) (1); RNA processing > pre-mRNA splicing > U12-type-intron-specific minor spliceosome > U11/U12 small nuclear ribonucleoprotein particle (snRNP) > RNA chaperone (U11/U12-31K) (1); RNA processing > pre-mRNA splicing > U12-type-intron-specific minor spliceosome > U11/U12 small nuclear ribonucleoprotein particle (snRNP) > protein factor (U11/U12-65K) (1)
